Glycine and Serine Metabolism in Bosea robiniae DSM 26672
Subsystem of EMBL GEMs Bosea robiniae DSM 26672, a genome-scale metabolic model of Bosea robiniae DSM 26672. It holds 11 reactions and 15 genes.
The model file names no subsystems; reactions are grouped by the subsystem or pathway that their identifiers have in BiGG, VMH, KEGG or MetaCyc, so a group may be only a fragment of its pathway.

1. Alanine glyoxylate aminotransferase  irreversible, EC 2.6.1.44
   L-Alanine + Glyoxylate ⇌ Glycine + Pyruvate  (cytosol)
   Genes: WP_091855321.1

2. Glycine hydroxymethyltransferase, reversible, EC 2.1.2.1
   L-Serine + 5,6,7,8-Tetrahydrofolate ⇌ Glycine + H2O + 5,10-Methylenetetrahydrofolate  (cytosol)
   Genes: WP_061964041.1

3. Glycine C-acetyltransferase, EC 2.3.1.37
   Acetyl-CoA + Glycine ⇌ L-2-Amino-3-oxobutanoate + CoA  (cytosol)

4. D-serine dehydrogenase
   NADP+ + D-Serine ⇌ 2-Aminomalonate semialdehyde + H+ + NADPH  (cytosol)
   Genes: WP_091856455.1

5. L-serine dehydrogenase, EC 1.1.1.276
   NADP+ + L-Serine ⇌ 2-Aminomalonate semialdehyde + H+ + NADPH  (cytosol)
   Genes: WP_091856455.1

6. Glycerate kinase, EC 2.7.1.31
   ATP + (R)-Glycerate → D-Glycerate 2-phosphate + ADP + H+  (cytosol)
   Genes: WP_091860778.1

7. Phosphoglycerate dehydrogenase, EC 1.1.1.95
   3-Phospho-D-glycerate + NAD+ → 3-Phosphohydroxypyruvate + H+ + NADH  (cytosol)
   Genes: WP_061965883.1 or WP_091855458.1 or WP_091856747.1 or WP_091856965.1 or WP_091862892.1

8. Phosphoserine transaminase, EC 2.6.1.52
   3-Phosphohydroxypyruvate + L-Glutamate → 2-Oxoglutarate + O-Phospho-L-serine  (cytosol)
   Genes: WP_091856966.1

9. Phosphoserine phosphatase (L-serine), EC 3.1.3.3
   H2O + O-Phospho-L-serine → Phosphate + L-Serine  (cytosol)
   Genes: WP_091856475.1

10. L-serine deaminase, EC 4.3.1.19
   L-Serine → Ammonium + Pyruvate  (cytosol)
   Genes: WP_091855551.1 or WP_091855610.1 or WP_091858600.1 or WP_091858822.1

11. D-serine deaminase, EC 4.3.1.18
   D-Serine → Ammonium + Pyruvate  (cytosol)
   Genes: WP_091855610.1